A KEGG organism pathway
Organism: Telmatocola sphagniphila (Prokaryotes > Bacteria > Planctomycetota > Telmatocola)
The steps and any description are KEGG's general ones. This genome's genes are matched to them by orthology.

## Reactions
  Chloroacetaldehyde => Chloroacetic acid. Chloroacetaldehyde + NAD+ + H2O <=> Chloroacetic acid + NADH + H+ (R05286, EC 1.2.1.3). Catalysed by aldehyde dehydrogenase (NAD+): KIH39_03590, KIH39_13395.
  trans-3-Chloro-2-propene-1-ol => trans-3-Chloroallyl aldehyde. trans-3-Chloro-2-propene-1-ol + NAD+ <=> trans-3-Chloroallyl aldehyde + NADH + H+ (R05233, EC 1.1.1.1). Catalysed by alcohol dehydrogenase, propanol-preferring: KIH39_09030.
  trans-3-Chloroallyl aldehyde => trans-3-Chloroacrylic acid. trans-3-Chloroallyl aldehyde + H2O <=> trans-3-Chloroacrylic acid + 2 H+ (R05237, EC 1.2.1.3). Catalysed by aldehyde dehydrogenase (NAD+): KIH39_03590, KIH39_13395.
  cis-3-Chloro-2-propene-1-ol => cis-3-Chloroallyl aldehyde. cis-3-Chloro-2-propene-1-ol + NAD+ <=> cis-3-Chloroallyl aldehyde + NADH + H+ (R05234, EC 1.1.1.1). Catalysed by alcohol dehydrogenase, propanol-preferring: KIH39_09030.
  cis-3-Chloroallyl aldehyde => cis-3-Chloroacrylic acid. cis-3-Chloroallyl aldehyde + H2O <=> cis-3-Chloroacrylic acid + 2 H+ (R05238, EC 1.2.1.3). Catalysed by aldehyde dehydrogenase (NAD+): KIH39_03590, KIH39_13395.

## Compounds on the reference map, across all species
CO2; Acetyl-CoA; Glyoxylate; Formate; Formaldehyde; Acetaldehyde; Glycolate; Oxalate; 3-Oxopropanoate; CO; Ethylene glycol; Acetylene; Dichloromethane; Ethylene; Ethylene oxide; trans-1,3-Dichloropropene; cis-1,3-Dichloropropene; trans-3-Chloro-2-propene-1-ol; cis-3-Chloro-2-propene-1-ol; trans-3-Chloroallyl aldehyde; trans-3-Chloroacrylic acid; cis-3-Chloroacrylic acid; 1,2-Dichloroethane; 2-Chloroethanol; Chloroacetaldehyde; Chloroacetic acid; Tetrachloroethene; Trichloroethene; trans-1,2-Dichloroethene; cis-1,2-Dichloroethene; Vinyl chloride; Trichloroethanol; TCE epoxide; Dichloroacetate; Trichloroacetate; Chloral; cis-3-Chloroallyl aldehyde; 1,1,1-Trichloroethane; 1,1-Dichloroethane; Chloroethane; Chloroethylene oxide; 2-Hydroxyethyl-CoM; 2-Chloro-2-hydroxyethyl-CoM

This pathway is Chloroalkane and chloroalkene degradation - Telmatocola sphagniphila.
KEGG pathway tsph00625
Class: Metabolism > Xenobiotics biodegradation and metabolism

## Related pathways
  Pyruvate metabolism; Glyoxylate and dicarboxylate metabolism; Methane metabolism
